DUMP biosynthesis in Paraburkholderia aromaticivorans

Class: Pyrimidine metabolism. Proteins placed by automatic annotation (unreviewed entries).

Sub-pathway: dUMP from dCTP (dUTP route)
Step 1 of 2: dCTP deaminase (EC 3.5.4.13). Genes: dcd (CJU94_01185, A0A248VEQ5)
  dCTP + H2O + H(+) = dUTP + NH4(+) [RHEA:22680]
Step 2 of 2: dUTP diphosphatase (EC 3.6.1.23). Genes: dut (CJU94_09155, A0A248VH27)
  dUTP + H2O = dUMP + diphosphate + H(+) [RHEA:10248]
